Lysine biosynthesis - Alicyclobacillus dauci
KEGG pathway adau00300
Organism: Alicyclobacillus dauci (Prokaryotes > Bacteria > Bacilli > Alicyclobacillus)
Derived from the reference map by orthology, which does not show that the pathway is active here.
Class: Metabolism > Amino acid metabolism

Lysine biosynthesis, DAP aminotransferase pathway, aspartate => lysine (module M00527, complete in this genome)
Step 1: L-Aspartate => 4-Phospho-L-aspartate. ATP + L-Aspartate <=> ADP + 4-Phospho-L-aspartate (R00480, EC 2.7.2.4). Catalysed by aspartate kinase: dapG (NZD86_13710), NZD86_14845.
Step 2: 4-Phospho-L-aspartate => L-Aspartate 4-semialdehyde. L-Aspartate 4-semialdehyde + Orthophosphate + NADP+ <=> 4-Phospho-L-aspartate + NADPH + H+ (R02291, EC 1.2.1.11). Catalysed by aspartate-semialdehyde dehydrogenase: NZD86_13715.
Step 3: L-Aspartate 4-semialdehyde => (2S,4S)-4-Hydroxy-2,3,4,5-tetrahydrodipicolinate. L-Aspartate 4-semialdehyde + Pyruvate <=> (2S,4S)-4-Hydroxy-2,3,4,5-tetrahydrodipicolinate + H2O (R10147, EC 4.3.3.7). Catalysed by 4-hydroxy-tetrahydrodipicolinate synthase: dapA (NZD86_13705).
Step 4: (2S,4S)-4-Hydroxy-2,3,4,5-tetrahydrodipicolinate => 2,3,4,5-Tetrahydrodipicolinate. 2,3,4,5-Tetrahydrodipicolinate + NAD+ + H2O <=> (2S,4S)-4-Hydroxy-2,3,4,5-tetrahydrodipicolinate + NADH + H+ (R04198, EC 1.17.1.8). Catalysed by 4-hydroxy-tetrahydrodipicolinate reductase: dapB (NZD86_12505). Alternatively: 2,3,4,5-Tetrahydrodipicolinate + NADP+ + H2O <=> (2S,4S)-4-Hydroxy-2,3,4,5-tetrahydrodipicolinate + NADPH + H+ (R04199, EC 1.17.1.8). Catalysed by 4-hydroxy-tetrahydrodipicolinate reductase: dapB.
Step 5: 2,3,4,5-Tetrahydrodipicolinate <=> LL-2,6-Diaminoheptanedioate. LL-2,6-Diaminoheptanedioate + 2-Oxoglutarate <=> 2,3,4,5-Tetrahydrodipicolinate + L-Glutamate + H2O (R07613, EC 2.6.1.83). Catalysed by LL-diaminopimelate aminotransferase: NZD86_21020.
Step 6: LL-2,6-Diaminoheptanedioate <=> meso-2,6-Diaminoheptanedioate (R02735, EC 5.1.1.7). Catalysed by diaminopimelate epimerase: dapF (NZD86_10280).
Step 7: meso-2,6-Diaminoheptanedioate => L-Lysine. meso-2,6-Diaminoheptanedioate <=> L-Lysine + CO2 (R00451, EC 4.1.1.20). Catalysed by diaminopimelate decarboxylase: lysA (NZD86_19565).

Lysine biosynthesis, acetyl-DAP pathway, aspartate => lysine (module M00525, partly present)
Step 1: L-Aspartate => 4-Phospho-L-aspartate. Reaction R00480 (dapG, NZD86_14845), as in step 1 of module M00527.
Step 2: 4-Phospho-L-aspartate => L-Aspartate 4-semialdehyde. Reaction R02291 (NZD86_13715), as in step 2 of module M00527.
Step 3: L-Aspartate 4-semialdehyde => (2S,4S)-4-Hydroxy-2,3,4,5-tetrahydrodipicolinate. Reaction R10147 (dapA), as in step 3 of module M00527.
Step 4: (2S,4S)-4-Hydroxy-2,3,4,5-tetrahydrodipicolinate => 2,3,4,5-Tetrahydrodipicolinate. Reaction R04198 (dapB), as in step 4 of module M00527. Alternatively: Reaction R04199 (dapB), as in step 4 of module M00527.
Step 5: 2,3,4,5-Tetrahydrodipicolinate => N-Acetyl-L-2-amino-6-oxopimelate. Reaction R04364. No gene is listed for this step.
Step 6: N-Acetyl-L-2-amino-6-oxopimelate => N6-Acetyl-LL-2,6-diaminoheptanedioate. N6-Acetyl-LL-2,6-diaminoheptanedioate + 2-Oxoglutarate <=> N-Acetyl-L-2-amino-6-oxopimelate + L-Glutamate (R04467, EC 2.6.1.-). Catalysed by aminotransferase: NZD86_22610.
Step 7: N6-Acetyl-LL-2,6-diaminoheptanedioate <=> LL-2,6-Diaminoheptanedioate. N6-Acetyl-LL-2,6-diaminoheptanedioate + H2O <=> Acetate + LL-2,6-Diaminoheptanedioate (R02733, EC 3.5.1.47). Catalysed by N-acetyldiaminopimelate deacetylase: NZD86_22605.
Step 8: LL-2,6-Diaminoheptanedioate <=> meso-2,6-Diaminoheptanedioate. Reaction R02735 (dapF), as in step 6 of module M00527.
Step 9: meso-2,6-Diaminoheptanedioate => L-Lysine. Reaction R00451 (lysA), as in step 7 of module M00527.

Lysine biosynthesis, succinyl-DAP pathway, aspartate => lysine (module M00016, partly present)
Step 1: L-Aspartate => 4-Phospho-L-aspartate. Reaction R00480 (dapG, NZD86_14845), as in step 1 of module M00527.
Step 2: 4-Phospho-L-aspartate => L-Aspartate 4-semialdehyde. Reaction R02291 (NZD86_13715), as in step 2 of module M00527.
Step 3: L-Aspartate 4-semialdehyde => (2S,4S)-4-Hydroxy-2,3,4,5-tetrahydrodipicolinate. Reaction R10147 (dapA), as in step 3 of module M00527.
Step 4: (2S,4S)-4-Hydroxy-2,3,4,5-tetrahydrodipicolinate => 2,3,4,5-Tetrahydrodipicolinate. Reaction R04198 (dapB), as in step 4 of module M00527. Alternatively: Reaction R04199 (dapB), as in step 4 of module M00527.
Step 5: 2,3,4,5-Tetrahydrodipicolinate => N-Succinyl-2-L-amino-6-oxoheptanedioate. Succinyl-CoA + 2,3,4,5-Tetrahydrodipicolinate + H2O <=> CoA + N-Succinyl-2-L-amino-6-oxoheptanedioate (R04365, EC 2.3.1.117). Catalysed by 2,3,4,5-tetrahydropyridine-2,6-dicarboxylate N-succinyltransferase: dapD (NZD86_22600).
Step 6: N-Succinyl-2-L-amino-6-oxoheptanedioate <=> N-Succinyl-LL-2,6-diaminoheptanedioate. N-Succinyl-LL-2,6-diaminoheptanedioate + 2-Oxoglutarate <=> N-Succinyl-2-L-amino-6-oxoheptanedioate + L-Glutamate (R04475, EC 2.6.1.17). Catalysed by acetylornithine/N-succinyldiaminopimelate aminotransferase: NZD86_14875.
Step 7: N-Succinyl-LL-2,6-diaminoheptanedioate => LL-2,6-Diaminoheptanedioate. Reaction R02734. No gene is listed for this step.
Step 8: LL-2,6-Diaminoheptanedioate <=> meso-2,6-Diaminoheptanedioate. Reaction R02735 (dapF), as in step 6 of module M00527.
Step 9: meso-2,6-Diaminoheptanedioate => L-Lysine. Reaction R00451 (lysA), as in step 7 of module M00527.

Further reactions
* meso-2,6-Diaminoheptanedioate => UDP-N-acetylmuramoyl-L-alanyl-gamma-D-glutamyl-meso-2,6-diaminopimelate. ATP + UDP-N-acetylmuramoyl-L-alanyl-D-glutamate + meso-2,6-Diaminoheptanedioate <=> ADP + Orthophosphate + UDP-N-acetylmuramoyl-L-alanyl-gamma-D-glutamyl-meso-2,6-diaminopimelate (R02788, EC 6.3.2.13). Catalysed by UDP-N-acetylmuramoyl-L-alanyl-D-glutamate--2,6-diaminopimelate ligase: NZD86_14710.
* UDP-N-acetylmuramoyl-L-alanyl-gamma-D-glutamyl-meso-2,6-diaminopimelate => UDP-N-acetylmuramoyl-L-alanyl-D-glutamyl-6-carboxy-L-lysyl-D-alanyl-D-alanine. ATP + UDP-N-acetylmuramoyl-L-alanyl-gamma-D-glutamyl-meso-2,6-diaminopimelate + D-Alanyl-D-alanine <=> ADP + Orthophosphate + UDP-N-acetylmuramoyl-L-alanyl-D-glutamyl-6-carboxy-L-lysyl-D-alanyl-D-alanine (R04617, EC 6.3.2.10). Catalysed by UDP-N-acetylmuramoyl-tripeptide--D-alanyl-D-alanine ligase: NZD86_12610.
* L-Homoserine <=> L-Aspartate 4-semialdehyde. L-Homoserine + NAD+ <=> L-Aspartate 4-semialdehyde + NADH + H+ (R01773, EC 1.1.1.3). Catalysed by homoserine dehydrogenase: NZD86_06760.
* L-Homoserine <=> L-Aspartate 4-semialdehyde. L-Homoserine + NADP+ <=> L-Aspartate 4-semialdehyde + NADPH + H+ (R01775, EC 1.1.1.3). Catalysed by homoserine dehydrogenase: NZD86_06760.

Compounds on the reference map, across all species
Acetyl-CoA; 2-Oxoglutarate; L-Lysine; L-Aspartate; L-Homoserine; 2-Oxoadipate; L-Aspartate 4-semialdehyde; N6-(L-1,3-Dicarboxypropyl)-L-lysine; LL-2,6-Diaminoheptanedioate; meso-2,6-Diaminoheptanedioate; L-2-Aminoadipate; (R)-2-Hydroxybutane-1,2,4-tricarboxylate; 4-Phospho-L-aspartate; L-2-Amino-6-oxoheptanedioate; 2,3,4,5-Tetrahydrodipicolinate; (Z)-But-1-ene-1,2,4-tricarboxylate; L-2-Aminoadipate 6-semialdehyde; N6-Acetyl-LL-2,6-diaminoheptanedioate; N-Succinyl-LL-2,6-diaminoheptanedioate; N-Succinyl-2-L-amino-6-oxoheptanedioate; UDP-N-acetylmuramoyl-L-alanyl-gamma-D-glutamyl-meso-2,6-diaminopimelate; UDP-N-acetylmuramoyl-L-alanyl-D-glutamyl-6-carboxy-L-lysyl-D-alanyl-D-alanine; alpha-Aminoadipoyl-S-acyl enzyme; N-Acetyl-L-2-amino-6-oxopimelate; L-2-Aminoadipate adenylate; Homoisocitrate; L-Pyrrolysine; LysW-gamma-L-alpha-aminoadipate; LysW-gamma-L-alpha-aminoadipyl 6-phosphate; LysW-gamma-L-alpha-aminoadipate 6-semialdehyde; LysW-gamma-L-lysine; (2S,4S)-4-Hydroxy-2,3,4,5-tetrahydrodipicolinate; (2R,3R)-3-Methylornithine; (2R,3R)-3-Methylornithinyl-N6-lysine; (2R,3R)-3-Methylglutamyl-5-semialdehyde-N6-lysine

Modules complete in this genome
* Lysine biosynthesis, DAP aminotransferase pathway, aspartate => lysine (M00527)

Related pathways
* Glycolysis / Gluconeogenesis; Citrate cycle (TCA cycle); Alanine, aspartate and glutamate metabolism; Glycine, serine and threonine metabolism; Lysine degradation; Peptidoglycan biosynthesis; Pyruvate metabolism
